5-phospho-alpha-D-ribose 1-diphosphate biosynthesis in Rhodococcus ruber BKS 20-38

Class: Metabolic intermediate biosynthesis. Proteins placed by automatic annotation (unreviewed entries).

Sub-pathway: 5-phospho-alpha-D-ribose 1-diphosphate from D-ribose 5-phosphate (route I)
Step 1 of 1: ribose-phosphate diphosphokinase (EC 2.7.6.1). Genes: prs (G352_18962, M2YJF1)
  D-ribose 5-phosphate + ATP = 5-phospho-alpha-D-ribose 1-diphosphate + AMP + H(+) [RHEA:15609]
